One subsystem of phaeogem Pylaiella littoralis, a genome-scale metabolic model of Pylaiella littoralis: 3 reactions and 2 genes.

1. ATP:acetate phosphotransferase
   propanoate + ATP <=> propanoyl phosphate + ADP  (cytosol)
   Genes: P_littoralis_Contig286_40_1

2. RXN-15121
   (2Z)-2-aminobut-2-enoate => 2-iminobutanoate  (cytosol)

3. RXN-15123
   2-iminobutanoate + H2O + H+ => 2-oxobutanoate + ammonium  (cytosol)
   Genes: P_littoralis_Contig324_24_11

Genes: P_littoralis_Contig286_40_1, P_littoralis_Contig324_24_11

Subsystem: L-threonine degradation I